Phosphatidylethanolamine biosynthesis in Thiosulfativibrio zosterae

Class: Phospholipid metabolism. Proteins placed by automatic annotation (unreviewed entries).

Sub-pathway: phosphatidylethanolamine from CDP-diacylglycerol
Step 2 of 2: phosphatidylserine decarboxylase (EC 4.1.1.65). Genes: psd (THMIRHAT_15780, A0A6F8PNY6)
  a 1,2-diacyl-sn-glycero-3-phospho-L-serine + H(+) = a 1,2-diacyl-sn-glycero-3-phosphoethanolamine + CO2 [RHEA:20828]
